Transport, Outer Membrane in Thermotoga profunda AZM34c06
Subsystem of EMBL GEMs Thermotoga profunda AZM34c06, a genome-scale metabolic model of Thermotoga profunda AZM34c06. It holds 4 reactions.
The model file names no subsystems; reactions are grouped by the subsystem or pathway that their identifiers have in BiGG, VMH, KEGG or MetaCyc, so a group may be only a fragment of its pathway.

reaction | equation | compartment | EC | gene rule | PMID
3MBtex: 3-methylbutanoic acid transport via diffusion (extracellular to periplasm) | 3-Methylbutanoic acid [extracellular space] ⇌ 3-Methylbutanoic acid [periplasm] | several | - | - | -
CATECHOLtex: Catechol transport via diffusion  extracellular to periplasm | Catechol [extracellular space] ⇌ Catechol [periplasm] | several | - | - | -
HPAtex: 4-hydroxyphenylacetate transport via diffusion (extracellular to periplasm) | 4-Hydroxyphenylacetate [extracellular space] ⇌ 4-Hydroxyphenylacetate [periplasm] | several | - | - | -
URItex: Uridine transport via diffusion (extracellular to periplasm) | Uridine [extracellular space] ⇌ Uridine [periplasm] | several | - | - | -